CoA synthesis in Ruminococcus champanellensis 18P13
Subsystem of AGORA2 Ruminococcus champanellensis 18P13, a genome-scale metabolic model of Ruminococcus champanellensis 18P13, version 2.01. It holds 7 reactions and 3 genes.

reaction | equation | compartment | EC | gene rule | PMID
ACPS1: acyl-carrier protein synthase | apoprotein + Coenzyme A => acyl carrier protein + proton + adenosine 3,5-bismonophosphate(4-) | cytosol | 2.7.8.7 | - | -
PNTK: Pantothenate Kinase | ATP + (R)-Pantothenate => D-4-Phosphopantothenate + ADP + proton | cytosol | 2.7.1.33 | 213810.4.145_9.peg | -
PPNCL3: Phosphopantothenate-Cysteine Ligase | D-4-Phosphopantothenate + ATP + L-cysteine => N-((R)-4-Phosphopantothenoyl)-L-cysteine + AMP + proton + Diphosphate | cytosol | 6.3.2.-, 6.3.2.5 | - | -
PPCDC: Phosphopantothenoylcysteine Decarboxylase | N-((R)-4-Phosphopantothenoyl)-L-cysteine + proton => Carbon dioxide + Pantetheine 4-phosphate | cytosol | 4.1.1.36 | - | -
PTPAT: Phosphopantetheine Adenylyltransferase (Ec 2.7.7.3) | ATP + proton + Pantetheine 4-phosphate => Dephospho-CoA + Diphosphate | cytosol | - | 213810.4.1826_15.peg | -
DPCOAK: Dephospho Coenzyme A Kinase | ATP + Dephospho-CoA => ADP + Coenzyme A + proton | cytosol | 2.7.1.24 | 213810.4.141_12.peg | -
r0578: ATP:Pantothenate 4-Phosphotransferase | ATP + pantetheine <=> ADP + proton + Pantetheine 4-phosphate | cytosol | 2.7.1.33 | 213810.4.145_9.peg | -

Genes: 213810.4.141_12.peg, 213810.4.145_9.peg, 213810.4.1826_15.peg